Target: Ptgdr2
Organism: Rattus norvegicus (translated from human by orthology)
Identifier: Q6XKD3
Protein name: Prostaglandin D2 receptor 2

Regulation collected from pathway and interaction resources:
1. Hpgds (Hematopoietic prostaglandin D synthase) activates Ptgdr2 [HPMR, Wang; PMID 12895599]
2. Ptgs2 (Prostaglandin G/H synthase 2) activates Ptgdr2 [CellTalkDB, EMBRACE, Fantom5, HPMR, Ramilowski2015, Wang, connectomeDB2020, iTALK; PMID 11208866]
3. A0A0G2JSI8 regulates transcription of Ptgdr2 [HTRIdb; PMID 20610535]
4. A6HIJ2 represses transcription of Ptgdr2 [TRRUST, DoRothEA confidence D; PMID 14500650]